# Retinol metabolism - Echinococcus granulosus (hydatid tapeworm)
KEGG pathway egl00830
Organism: Echinococcus granulosus (hydatid tapeworm) (Eukaryotes > Animals > other Protostomes > Flatworms)
Projected from a reference pathway through KEGG orthologs, so not all of it need apply to this organism.
Only part of this genome's gene assignments is listed here.
Class: Metabolism > Metabolism of cofactors and vitamins

Reactions
11-cis-Retinol => 11-cis-Retinyl palmitate. Palmitoyl-CoA + 11-cis-Retinol <=> CoA + 11-cis-Retinyl palmitate (R08381, EC 2.3.1.76). Catalysed by diacylglycerol O-acyltransferase 1: EGR_02006.
9-cis-Retinol <=> 9-cis-Retinal. 9-cis-Retinol + NADP+ <=> 9-cis-Retinal + NADPH + H+ (R08383, EC 1.1.1.-). Catalysed by retinol dehydrogenase 12: EGR_02372.
Retinol <=> Retinal. Retinol + NAD+ <=> Retinal + NADH + H+ (R02124, EC 1.1.1.105). Catalysed by all-trans-retinol dehydrogenase (NAD+): EGR_00981.
Retinol => Retinyl ester. Acyl-CoA + Retinol <=> CoA + Retinyl ester (R02366, EC 2.3.1.76). Catalysed by diacylglycerol O-acyltransferase 1: EGR_02006.
Retinol <=> Retinyl palmitate. Palmitoyl-CoA + Retinol <=> CoA + Retinyl palmitate (R02367, EC 2.3.1.76). Catalysed by diacylglycerol O-acyltransferase 1: EGR_02006.
Retinol <=> Retinal. Retinol + NADP+ <=> Retinal + NADPH + H+ (R08379, EC 1.1.1.300). Catalysed by retinol dehydrogenase 12: EGR_02372.
